# Vitamin B6 metabolism - Sneathiella marina
KEGG pathway snea00750
Organism: Sneathiella marina (Prokaryotes > Bacteria > Alphaproteobacteria > Sneathiella)
Derived from the reference map by orthology, which does not show that the pathway is active here.
Class: Metabolism > Metabolism of cofactors and vitamins

[Pyridoxal phosphate biosynthesis, erythrose-4P => pyridoxal-P (module M00124, partly present)]
Step 1: D-Erythrose 4-phosphate <=> 4-Phospho-D-erythronate. Reaction R01825. No gene is listed for this step.
Step 2: 4-Phospho-D-erythronate <=> 2-Oxo-3-hydroxy-4-phosphobutanoate. Reaction R04210. No gene is listed for this step.
Step 3: 2-Oxo-3-hydroxy-4-phosphobutanoate <=> O-Phospho-4-hydroxy-L-threonine. O-Phospho-4-hydroxy-L-threonine + 2-Oxoglutarate <=> 2-Oxo-3-hydroxy-4-phosphobutanoate + L-Glutamate (R05085, EC 2.6.1.52). Catalysed by phosphoserine aminotransferase: NBZ79_06945.
Step 4: O-Phospho-4-hydroxy-L-threonine => 2-Amino-3-oxo-4-phosphonooxybutyrate. O-Phospho-4-hydroxy-L-threonine + NAD+ <=> 2-Amino-3-oxo-4-phosphonooxybutyrate + NADH + H+ (R05681, EC 1.1.1.262). Catalysed by 4-hydroxythreonine-4-phosphate dehydrogenase: pdxA (NBZ79_12430).
Step 5: 2-Amino-3-oxo-4-phosphonooxybutyrate => 3-Amino-2-oxopropyl phosphate. 2-Amino-3-oxo-4-phosphonooxybutyrate <=> 3-Amino-2-oxopropyl phosphate + CO2 (R07406, EC 1.1.1.262). Catalysed by 4-hydroxythreonine-4-phosphate dehydrogenase: pdxA.
Step 6: 3-Amino-2-oxopropyl phosphate => Pyridoxine phosphate. 3-Amino-2-oxopropyl phosphate + 1-Deoxy-D-xylulose 5-phosphate <=> Pyridoxine phosphate + Orthophosphate + 2 H2O (R05838, EC 2.6.99.2). Catalysed by pyridoxine 5-phosphate synthase: NBZ79_11555.
Step 7: Pyridoxine phosphate => Pyridoxal phosphate. Pyridoxine phosphate + Oxygen <=> Hydrogen peroxide + Pyridoxal phosphate (R00278, EC 1.4.3.5). Catalysed by pyridoxamine 5'-phosphate oxidase: pdxH (NBZ79_08015).

[Further reactions]
  O-Phospho-4-hydroxy-L-threonine => 4-Hydroxy-L-threonine. O-Phospho-4-hydroxy-L-threonine + H2O <=> 4-Hydroxy-L-threonine + Orthophosphate (R05086, EC 4.2.3.1). Catalysed by threonine synthase: thrC (NBZ79_04155).
  Pyridoxine <=> Pyridoxal. Pyridoxine + Oxygen <=> Pyridoxal + Hydrogen peroxide (R01711, EC 1.4.3.5). Catalysed by pyridoxamine 5'-phosphate oxidase: pdxH.
  Pyridoxamine phosphate => Pyridoxal phosphate. Pyridoxamine phosphate + H2O + Oxygen <=> Pyridoxal phosphate + Ammonia + Hydrogen peroxide (R00277, EC 1.4.3.5). Catalysed by pyridoxamine 5'-phosphate oxidase: pdxH.
  Pyridoxamine <=> Pyridoxal. Pyridoxamine + H2O + Oxygen <=> Pyridoxal + Ammonia + Hydrogen peroxide (R01710, EC 1.4.3.5). Catalysed by pyridoxamine 5'-phosphate oxidase: pdxH.
